Phenylacetate degradation in Caenispirillum salinarum AK4

Class: Aromatic compound metabolism. Proteins placed by automatic annotation (unreviewed entries).

Member: phenylacetate--CoA ligase (EC 6.2.1.30). Genes: C882_4056 (K9H117)
  2-phenylacetate + ATP + CoA = phenylacetyl-CoA + AMP + diphosphate [RHEA:20956]
